Organism: [Clostridium] methylpentosum DSM 5476. Proteins placed by automatic annotation (unreviewed entries).

Sub-pathway: L-threonine from L-aspartate
Step 1 of 5: aspartate kinase (EC 2.7.2.4). Genes: CLOSTMETH_02393 (C0EEV4)
  L-aspartate + ATP = 4-phospho-L-aspartate + ADP [RHEA:23776]
Step 3 of 5: homoserine dehydrogenase (EC 1.1.1.3). Genes: CLOSTMETH_02391 (C0EEV2)
  L-homoserine + NADP(+) = L-aspartate 4-semialdehyde + NADPH + H(+) [RHEA:15761]
Step 4 of 5: homoserine kinase (EC 2.7.1.39). Genes: thrB (CLOSTMETH_02392, C0EEV3)
  L-homoserine + ATP = O-phospho-L-homoserine + ADP + H(+) [RHEA:13985]

Pathway: L-threonine biosynthesis (amino-acid biosynthesis) in [Clostridium] methylpentosum DSM 5476.
